Organism: Medicago truncatula
Source: MapMan bin assignment (PLAZA 5.0)

Protein (1):
Medtr8g027835

Protein (1):
Medtr4g068970

MapMan bin: Photosynthesis > photophosphorylation > linear electron flow > ferredoxin-NADP reductase (FNR) activity > FNR membrane-tethering
Identifier: 1.1.5.2.2
Parent bin: Photosynthesis > photophosphorylation > linear electron flow > ferredoxin-NADP reductase (FNR) activity
Child terms with annotated genes: Photosynthesis > photophosphorylation > linear electron flow > ferredoxin-NADP reductase (FNR) activity > FNR membrane-tethering > FNR-recruitment protein (TROL) (1); Photosynthesis > photophosphorylation > linear electron flow > ferredoxin-NADP reductase (FNR) activity > FNR membrane-tethering > FNR-interacting protein (TIC62) (1)
